Pathway: Sulfur relay system - Caldicellulosiruptor bescii
KEGG pathway ate04122
Organism: Caldicellulosiruptor bescii (Prokaryotes > Bacteria > other Bacillota > Caldicellulosiruptor)
Projected from a reference pathway through KEGG orthologs, so not all of it need apply to this organism.
Class: Genetic Information Processing > Folding, sorting and degradation

[Interactions and regulation (reference wiring, genes placed by orthology)]
  Athe_1547 [iscS]/Athe_1714 [iscS] activates Athe_0823 [moeB].
  Athe_1547 [iscS]/Athe_1714 [iscS] activates Athe_1546 [thiI].
  Athe_1546 [thiI] binds Athe_0371 [thiF].
  Athe_0194 [thiS]/Athe_0368 [thiS]/Athe_1185 [thiS] activates Athe_0371 [thiF].

[Genes]
  Athe_1547: aminotransferase class V [K04487; EC 2.8.1.7]
  Athe_1714: cysteine desulfurase NifS [K04487; EC 2.8.1.7]
  Athe_1712: tRNA (5-methylaminomethyl-2-thiouridylate)-methyltransferase [K00566; EC 2.8.1.13]
  Athe_0829: molybdenum cofactor biosynthesis protein A [K03639; EC 4.1.99.22]
  Athe_0823: UBA/THIF-type NAD/FAD binding protein [K21029; EC 2.7.7.80]
  Athe_0830: molybdenum cofactor biosynthesis protein C [K03637; EC 4.6.1.17]
  Athe_0831: molybdenum cofactor synthesis domain protein [K03831; EC 2.7.7.75]
  Athe_1546: thiamine biosynthesis/tRNA modification protein ThiI [K03151; EC 2.8.1.4]
  Athe_0194: thiamineS protein [K03154]
  Athe_0368: thiamine biosynthesis protein ThiS [K03154]
  Athe_1185: thiamine biosynthesis protein ThiS [K03154]
  Athe_0371: thiamine biosynthesis protein ThiF [K03148; EC 2.7.7.73]
  Athe_1187: Mov34/MPN/PAD-1 family protein [K21140; EC 3.13.1.6]
